A KEGG organism pathway
Organism: Tunicatimonas pelagia (Prokaryotes > Bacteria > Bacteroidota > Tunicatimonas)
Projected from a reference pathway through KEGG orthologs, so not all of it need apply to this organism.

## Reactions
* 5-Oxopentanoate <=> Glutarate. 5-Oxopentanoate + NAD+ + H2O <=> Glutarate + NADH + H+ (R02401, EC 1.2.1.20). Catalysed by succinate-semialdehyde dehydrogenase / glutarate-semialdehyde dehydrogenase: P0M28_09590.
* (S)-2-Hydroxyglutarate => 2-Oxoglutarate. (S)-2-Hydroxyglutarate + Quinone <=> 2-Oxoglutarate + Hydroquinone (R12217, EC 1.1.5.13). Catalysed by (S)-2-hydroxyglutarate dehydrogenase: lhgO (P0M28_15925).
* Acetoacetyl-CoA => Acetyl-CoA. 2 Acetyl-CoA <=> CoA + Acetoacetyl-CoA (R00238, EC 2.3.1.9). Catalysed by acetyl-CoA C-acetyltransferase: P0M28_10385.
* L-2-Aminoadipate 6-semialdehyde <=> L-2-Aminoadipate (R13037). Catalysed by L-aminoadipate-semialdehyde dehydrogenase: P0M28_12420.
* [Dihydrolipoyllysine-residue succinyltransferase] S-glutaryldihydrolipoyllysine => Glutaryl-CoA. Glutaryl-CoA + Enzyme N6-(dihydrolipoyl)lysine <=> CoA + [Dihydrolipoyllysine-residue succinyltransferase] S-glutaryldihydrolipoyllysine (R02571, EC 2.3.1.61). Catalysed by 2-oxoglutarate dehydrogenase E2 component (dihydrolipoamide succinyltransferase): odhB (P0M28_13795), P0M28_25860.
* Enzyme N6-(dihydrolipoyl)lysine => Enzyme N6-(lipoyl)lysine. Enzyme N6-(dihydrolipoyl)lysine + NAD+ <=> Enzyme N6-(lipoyl)lysine + NADH + H+ (R07618, EC 1.8.1.4). Catalysed by dihydrolipoyl dehydrogenase: lpdA (P0M28_12525), lpdA (P0M28_13815).

The pathway described above: Lysine degradation - Tunicatimonas pelagia
KEGG pathway tpel00310
Class: Metabolism > Amino acid metabolism
